Organism: Petunia axillaris
Source: MapMan bin assignment (PLAZA 5.0)

Genes assigned to this bin (1):
- Peaxi162Scf00689g00225

MapMan bin: RNA biosynthesis > RNA polymerase II-dependent transcription > transcription initiation > TFIIh basal transcription factor complex > core module > component TFB4
Identifier: 15.3.3.5.1.6
Parent bin: RNA biosynthesis > RNA polymerase II-dependent transcription > transcription initiation > TFIIh basal transcription factor complex > core module
